One subsystem of Photobacterium_phosphoreum_S49_bc44_testmultiplegenomes (TheMEMOLab/SalmonMicrobialGenomeAtlas_SMGA), a genome-scale metabolic model of Photobacterium phosphoreum: 21 reactions and 24 genes.

1. Methyltransferase
   5 Methyltetrahydropteroyltri L glutamate + S-Adenosyl-L-homocysteine + H+ <=> S-Adenosyl-L-methionine + Tetrahydropteroyltri L glutamate  (cytosol)
   Genes: Photobacterium_phosphoreum_S49_bc44__testmultiplegenomes.RAST.CDS.3184

2. S-adenosylhomocysteine nucleosidase reversible, EC 3.2.2.9
   S-Adenosyl-L-homocysteine + H2O <=> Adenine + S-Ribosyl-L-homocysteine  (cytosol)
   Genes: Photobacterium_phosphoreum_S49_bc44__testmultiplegenomes.RAST.CDS.2392 or Photobacterium_phosphoreum_S49_bc44__testmultiplegenomes.RAST.CDS.1441

3. S-ribosylhomocysteine cleavage enzyme, EC 4.4.1.21
   S-Ribosyl-L-homocysteine => 4,5-dihydroxy-2,3-pentanedione + L-homocysteine  (cytosol)
   Genes: Photobacterium_phosphoreum_S49_bc44__testmultiplegenomes.RAST.CDS.2507

4. 5-MethyltetrahydrofolateL-homocysteine S-methyltransferase
   5-Methyltetrahydrofolate + L-homocysteine <=> H+ + L-methionine + 5,6,7,8-Tetrahydrofolate  (cytosol)
   Genes: Photobacterium_phosphoreum_S49_bc44__testmultiplegenomes.RAST.CDS.2232 or Photobacterium_phosphoreum_S49_bc44__testmultiplegenomes.RAST.CDS.2235 or Photobacterium_phosphoreum_S49_bc44__testmultiplegenomes.RAST.CDS.2234 or Photobacterium_phosphoreum_S49_bc44__testmultiplegenomes.RAST.CDS.2233

5. Methionine Adenosyltransferase, EC 2.5.1.6
   ATP + H2O + L-methionine => S-Adenosyl-L-methionine + phosphate + Diphosphate  (cytosol)
   Genes: Photobacterium_phosphoreum_S49_bc44__testmultiplegenomes.RAST.CDS.2414

6. 5 methyltetrahydropteroyltriglutamate homocysteine S methyltransferase
   5 Methyltetrahydropteroyltri L glutamate + L-homocysteine => L-methionine + Tetrahydropteroyltri L glutamate  (cytosol)
   Genes: Photobacterium_phosphoreum_S49_bc44__testmultiplegenomes.RAST.CDS.3184

7. homoserine O-succinyltransferase, EC 2.3.1.46
   L-homoserine + Succinyl-CoA => CoA + O-Succinyl-L-homoserine  (cytosol)
   Genes: Photobacterium_phosphoreum_S49_bc44__testmultiplegenomes.RAST.CDS.2230

8. O-succinylhomoserine lyase (L-cysteine), EC 2.5.1.48
   L-cysteine + O-Succinyl-L-homoserine => L-cystathionine + H+ + Succinate  (cytosol)
   Genes: Photobacterium_phosphoreum_S49_bc44__testmultiplegenomes.RAST.CDS.2142

9. cystathionine b-lyase, EC 4.4.1.8
   L-cystathionine + H2O => L-homocysteine + Ammonium + Pyruvate  (cytosol)
   Genes: Photobacterium_phosphoreum_S49_bc44__testmultiplegenomes.RAST.CDS.367

10. O-succinylhomoserine lyase (H2S), irreversible, EC 2.5.1.-, 2.5.1.48
   Hydrogen sulfide + O-Succinyl-L-homoserine => H+ + L-homocysteine + Succinate  (cytosol)
   Genes: Photobacterium_phosphoreum_S49_bc44__testmultiplegenomes.RAST.CDS.2142

11. O-succinylhomoserine lyase (elimination)
   H2O + O-Succinyl-L-homoserine => 2-Oxobutanoate + H+ + Ammonium + Succinate  (cytosol)
   Genes: Photobacterium_phosphoreum_S49_bc44__testmultiplegenomes.RAST.CDS.2142

12. L-methionine-S-oxide reductase, EC 1.8.4.13, 1.8.4.14
   L-Methionine Sulfoxide + Reduced thioredoxin => H2O + L-methionine + Oxidized thioredoxin  (cytosol)
   Genes: Photobacterium_phosphoreum_S49_bc44__testmultiplegenomes.RAST.CDS.4118 or Photobacterium_phosphoreum_S49_bc44__testmultiplegenomes.RAST.CDS.3102

13. cysteine synthase (Thiosulfate)
   O-Acetyl-L-serine + Reduced thioredoxin + thiosulfate(2-) <=> Acetate + L-cysteine + H+ + Sulfite + Oxidized thioredoxin  (cytosol)
   Genes: Photobacterium_phosphoreum_S49_bc44__testmultiplegenomes.RAST.CDS.1122

14. Cysteine Transaminase, EC 2.6.1.1, 2.6.1.3
   2-Oxoglutarate + L-cysteine <=> L-glutamate + 3-mercaptopyruvate  (cytosol)
   Genes: Photobacterium_phosphoreum_S49_bc44__testmultiplegenomes.RAST.CDS.613 or Photobacterium_phosphoreum_S49_bc44__testmultiplegenomes.RAST.CDS.3598

15. O-Acetyl-L-homoserine succinate-lyase (adding cysteine), EC 2.5.1.48
   O-Acetyl-L-homoserine + L-cysteine => Acetate + L-cystathionine + H+  (cytosol)
   Genes: Photobacterium_phosphoreum_S49_bc44__testmultiplegenomes.RAST.CDS.2142

16. L-methionine-R-sulfoxide reductase, EC 1.8.4.14
   L-methionine-R-sulfoxide + Reduced thioredoxin => H2O + L-methionine + Oxidized thioredoxin  (cytosol)
   Genes: Photobacterium_phosphoreum_S49_bc44__testmultiplegenomes.RAST.CDS.227

17. phosphoadenylyl-sulfate reductase (glutaredoxin), EC 1.8.4.8
   glutaredoxin (reduced) + Phosphoadenosine phosphosulfate => glutaredoxin (oxidized) + 2 H+ + adenosine 3,5-bismonophosphate(4-) + Sulfite  (cytosol)
   Genes: Photobacterium_phosphoreum_S49_bc44__testmultiplegenomes.RAST.CDS.690

18. RE3009C
   Phosphoadenosine phosphosulfate + Reduced thioredoxin => 2 H+ + adenosine 3,5-bismonophosphate(4-) + Sulfite + Oxidized thioredoxin  (cytosol)
   Genes: Photobacterium_phosphoreum_S49_bc44__testmultiplegenomes.RAST.CDS.1616 or Photobacterium_phosphoreum_S49_bc44__testmultiplegenomes.RAST.CDS.1977

19. Serine acetyltransferase (EC 2.3.1.30)
   Acetyl-CoA + L-serine => O-Acetyl-L-serine + CoA  (cytosol)
   Genes: Photobacterium_phosphoreum_S49_bc44__testmultiplegenomes.RAST.CDS.2111

20. cysteine synthase, EC 2.5.1.47, 2.5.1.65
   O-Acetyl-L-serine + Hydrogen sulfide => Acetate + L-cysteine + H+  (cytosol)
   Genes: Photobacterium_phosphoreum_S49_bc44__testmultiplegenomes.RAST.CDS.1122

21. L-Serine Ammonia-Lyase Ec:4.3.1.17
   L-serine => Ammonium + Pyruvate  (cytosol)
   Genes: (Photobacterium_phosphoreum_S49_bc44__testmultiplegenomes.RAST.CDS.684 and Photobacterium_phosphoreum_S49_bc44__testmultiplegenomes.RAST.CDS.684) or Photobacterium_phosphoreum_S49_bc44__testmultiplegenomes.RAST.CDS.1876

Subsystem: Methionine and cysteine metabolism